243061.5 (emmamglass/ProbioticsAndWomensHealth): Arginine and proline metabolism
Organism: Mycobacterium sherrisii
37 reactions and 62 genes.
The model file names no subsystems; reactions are grouped by the subsystem or pathway that their identifiers have in BiGG, VMH, KEGG or MetaCyc, so a group may be only a fragment of its pathway.
Gene identifiers with a prefix, such as anh:A6F65_00708, appear to be sequence matches in KEGG and can belong to other species.

1. L-erythro-4-Hydroxyglutamate:NAD+ oxidoreductase, EC 1.5.1.12, 1.5.99.8
   4-Hydroxy-L-glutamate + NADH + 2 H+ <-> L-4-Hydroxyglutamatesemialdehyde + H2O + NAD  (cytosol)
   Genes: anh:A6F65_00708 or mfj:MFLOJ_48530

2. 5-Aminopentanoate:lipoate oxidoreductase (cyclizing), EC 1.21.4.1
   (R)-Lipoic acid + 5-Aminopentanoate <-> D-Proline + Dihydrolipoate  (cytosol)
   Genes: mdu:MDUV_00200 or mchi:AN480_25760 or mmal:CKJ54_01475 or mit:OCO_21600 or mfj:MFLOJ_38680 or mav:MAV_1045 or mfj:MFLOJ_31500 or mir:OCQ_15750

3. D-Proline:oxygen oxidoreductase (deaminating), EC 1.4.3.3
   O2 + D-Proline -> 1-Pyrroline-2-carboxylate + H2O2  (cytosol)
   Genes: mfj:MFLOJ_05330 or mmae:MMARE11_24000

4. 4-Guanidinobutanamide amidohydrolase, EC 3.5.1.4
   4-Guanidinobutanamide + H2O -> 4-Guanidinobutanoate + NH3  (cytosol)
   Genes: mfj:MFLOJ_16190 or lagg:B0E33_10030 or mfj:MFLOJ_53670 or mfj:MFLOJ_49270

5. Creatinine amidohydrolase, EC 3.5.2.10
   Creatinine + H2O <-> Creatine  (cytosol)
   Genes: mchi:AN480_22760 or msa:Mycsm_04756

6. rxn05124, EC 1.4.3.-, 1.4.3.M3
   gamma-L-Glutamylputrescine + H2O + O2 -> gamma-glutamyl-gamma-butyraldehyde + NH3 + H2O2  (cytosol)
   Genes: btt:HD73_0482

7. ARGININE-DEIMINASE-RXN, EC 3.5.3.6
   H2O + L-Arginine -> Citrulline + NH3  (cytosol)
   Genes: mshg:MSG_04039

8. cis-4-Hydroxy-D-proline:oxygen oxidoreductase (deaminating), EC 1.4.3.3
   cis-4-Hydroxy-D-proline + O2 -> 1-Pyrroline-4-hydroxy-2-carboxylate + H2O2 + H+  (cytosol)
   Genes: mfj:MFLOJ_05330 or mmae:MMARE11_24000

9. Urea-1-carboxylate amidohydrolase, EC 3.5.1.54
   Allophanate + H2O + 3 H+ -> 2 CO2 + 2 NH3  (cytosol)
   Genes: myn:MyAD_09135 or ndp:E2C04_14660 or acb:A1S_1269

10. HPROa, EC 1.5.1.2
   trans-4-Hydroxy-L-proline + NAD <-> 3-Hydroxy-L-1-pyrroline-5-carboxylate + NADH + 2 H+  (cytosol)
   Genes: acij:JS278_00711 or mfj:MFLOJ_27550

11. L-hydroxyproline dehydrogenase (NADP), EC 1.5.1.2
   NADP + trans-4-Hydroxy-L-proline <-> NADPH + 2 H+ + 3-Hydroxy-L-1-pyrroline-5-carboxylate  (cytosol)
   Genes: acij:JS278_00711 or mfj:MFLOJ_27550

12. L-erythro-4-Hydroxyglutamate:2-oxoglutarate aminotransferase, EC 2.6.1.1, 2.6.1.23
   (2S,4R)-2-amino-4-hydroxypentanedioate + 2-Oxoglutarate <-> (2R)-2-hydroxy-4-oxopentanedioate + L-Glutamate  (cytosol)
   Genes: mthr:MSTHT_0837

13. L-Glutamate 5-semialdehyde:NAD+ oxidoreductase, EC 1.2.1.88, 1.5.1.12
   L-Glutamate5-semialdehyde + H2O + NAD <-> NADH + L-Glutamate + 2 H+  (cytosol)
   Genes: anh:A6F65_00708 or mfj:MFLOJ_48530

14. L-Ornithine:2-oxo-acid aminotransferase, EC 2.6.1.13
   Ornithine + 2-Oxoglutarate <-> L-Glutamate + L-Glutamate5-semialdehyde  (cytosol)
   Genes: gom:D7316_01594 or mfj:MFLOJ_54210

15. ATP-L-glutamate 5-phosphotransferase, EC 2.7.2.11
   ATP + L-Glutamate <-> L-Glutamyl 5-phosphate + ADP  (cytosol)
   Genes: mav:MAV_1732

16. Glutamate-5-Semialdehyde Dehydrogenase, Glyoxysome, EC 1.2.1.41
   NADPH + H+ + L-Glutamyl 5-phosphate -> NADP + Phosphate + L-Glutamate5-semialdehyde  (cytosol)
   Genes: mfj:MFLOJ_52750

17. Amino-Acid N-Acetyltransferase, EC 2.3.1.1
   Acetyl-CoA + L-Glutamate -> N-Acetyl-L-glutamate + CoA + H+  (cytosol)
   Genes: mfj:MFLOJ_14570 or mfj:MFLOJ_28490 or mfj:MFLOJ_09270 or kal:KALB_932

18. ACETYLGLUTKIN-RXN, EC 2.7.2.8
   ATP + N-Acetyl-L-glutamate <-> ADP + n-acetylglutamyl-phosphate  (cytosol)
   Genes: mfj:MFLOJ_09260

19. N-Acetyl-G-Glutamyl-Phosphate Reductase, Irreversible, Mitochondrial, EC 1.2.1.38
   n-acetylglutamyl-phosphate + NADPH + H+ <-> 2-Acetamido-5-oxopentanoate + NADP + Phosphate  (cytosol)
   Genes: mfj:MFLOJ_09280

20. 2-N-acetyl-L-ornithine:2-oxoglutarate 5-aminotransferase, EC 2.6.1.11
   2-Oxoglutarate + N-Acetylornithine <-> L-Glutamate + 2-Acetamido-5-oxopentanoate  (cytosol)
   Genes: mfj:MFLOJ_09250

21. 2-N-acetyl-L-ornithine:L-glutamate N-acetyltransferase, EC 2.3.1.35
   N-Acetylornithine + L-Glutamate <-> Ornithine + N-Acetyl-L-glutamate  (cytosol)
   Genes: mfj:MFLOJ_09270

22. Ornithine Decarboxylase, EC 4.1.1.17
   Ornithine + H+ -> Putrescine + CO2  (cytosol)
   Genes: mfj:MFLOJ_36390

23. putrescine:pyruvate aminotransferase, EC 2.6.1.-, 2.6.1.113, 2.6.1.29
   Pyruvate + Putrescine <-> L-Alanine + 4-Aminobutanal  (cytosol)
   Genes: rca:Rcas_1032

24. 4-Aminobutyraldehyde:NAD+ oxidoreductase, EC 1.2.1.3
   4-Aminobutanal + H2O + NADP <-> GABA + NADPH + 2 H+  (cytosol)
   Genes: mft:XA26_02710 or sld:T261_0279 or mmal:CKJ54_05745 or mfj:MFLOJ_30930 or mshg:MSG_00310 or myo:OEM_06140 or myo:OEM_15090 or myo:OEM_50510 or ndk:I601_0325 or mit:OCO_12500

25. 1-pyrroline dehydrogenase, EC 1.2.1.-, 1.2.1.19, 1.2.1.3
   H2O + NAD + 4-Aminobutanal <-> NADH + 2 H+ + GABA  (cytosol)
   Genes: mft:XA26_02710 or sld:T261_0279 or mmal:CKJ54_05745 or mfj:MFLOJ_30930 or mshg:MSG_00310 or myo:OEM_06140 or myo:OEM_15090 or myo:OEM_50510 or ndk:I601_0325 or mit:OCO_12500

26. L-Ornithine Ammonia-Lyase (Cyclizing; L-Proline-Forming), EC 4.3.1.12
   Ornithine -> L-Proline + NH3  (cytosol)
   Genes: car:cauri_1343

27. Proline Racemase, EC 5.1.1.4
   L-Proline -> D-Proline  (cytosol)
   Genes: hdi:HDIA_0807

28. 1-pyrroline-5-carboxylate reductase, EC 1.5.1.2
   NADP + L-Proline <-> NADPH + 2 H+ + 1-Pyrroline-5-carboxylate  (cytosol)
   Genes: acij:JS278_00711 or mfj:MFLOJ_27550

29. 1-pyrroline-5-carboxylate reductase, EC 1.5.1.2
   NAD + L-Proline <-> NADH + 2 H+ + 1-Pyrroline-5-carboxylate  (cytosol)
   Genes: acij:JS278_00711 or mfj:MFLOJ_27550

30. Carbamoyl-phosphate:L-ornithine carbamoyltransferase, EC 2.1.3.3
   Ornithine + Carbamoylphosphate -> Phosphate + H+ + Citrulline  (cytosol)
   Genes: stq:Spith_0607 or mshg:MSG_02329

31. N-Acetylputrescine:oxygen, EC 1.4.3.4
   N-Acetylputrescine + H2O + O2 -> NH3 + H2O2 + N4-Acetylaminobutanal  (cytosol)
   Genes: mfj:MFLOJ_47730 or mfj:MFLOJ_20310

32. N4-Acetylaminobutanal:NAD+ oxidoreductase, EC 1.2.1.3
   N4-Acetylaminobutanal + H2O + NAD <-> 4-Acetamidobutanoate + NADH + 2 H+  (cytosol)
   Genes: mft:XA26_02710 or sld:T261_0279 or mmal:CKJ54_05745 or mfj:MFLOJ_30930 or mshg:MSG_00310 or myo:OEM_06140 or myo:OEM_15090 or myo:OEM_50510 or ndk:I601_0325 or mit:OCO_12500

33. N-Carbamoylputrescine amidohydrolase, EC 3.5.1.53
   N-Carbamoylputrescine + H2O + 2 H+ -> CO2 + NH3 + Putrescine  (cytosol)
   Genes: rhu:A3Q40_02092

34. Creatinine iminohydrolase, EC 3.5.4.1, 3.5.4.21
   H2O + H+ + Creatinine <-> N-Methylhydantoin + NH3  (cytosol)
   Genes: bstg:WT74_22215 or sfa:Sfla_2548

35. ARGDC, EC 4.1.1.19
   L-Arginine + H+ <-> Agmatine + CO2  (cytosol)
   Genes: mhad:B586_09710 or mfj:MFLOJ_12370

36. Agmatinase, EC 3.5.3.11
   H2O + Agmatine -> Urea + Putrescine  (cytosol)
   Genes: mfj:MFLOJ_06120

37. 1-Pyrroline-4-hydroxy-2-carboxylate aminohydrolase (decyclizing), EC 3.5.4.22
   NH3 + 2,5-Dioxopentanoate -> 1-Pyrroline-4-hydroxy-2-carboxylate + H2O + H+  (cytosol)
   Genes: rxy:Rxyl_2258

Genes: anh:A6F65_00708, mfj:MFLOJ_48530, mdu:MDUV_00200, mchi:AN480_25760, mmal:CKJ54_01475, mit:OCO_21600, mfj:MFLOJ_38680, mav:MAV_1045, mfj:MFLOJ_31500, mir:OCQ_15750, gom:D7316_01594, mfj:MFLOJ_54210, mft:XA26_02710, sld:T261_0279, mmal:CKJ54_05745, mfj:MFLOJ_30930, mshg:MSG_00310, myo:OEM_06140, myo:OEM_15090, myo:OEM_50510, ndk:I601_0325, mit:OCO_12500, mfj:MFLOJ_09280, mfj:MFLOJ_16190, lagg:B0E33_10030, mfj:MFLOJ_53670, mfj:MFLOJ_49270, mav:MAV_1732, mchi:AN480_22760, msa:Mycsm_04756, mfj:MFLOJ_14570, mfj:MFLOJ_28490, mfj:MFLOJ_09270, kal:KALB_932, mfj:MFLOJ_09260, mfj:MFLOJ_36390, btt:HD73_0482, mshg:MSG_04039, mfj:MFLOJ_05330, mmae:MMARE11_24000, myn:MyAD_09135, ndp:E2C04_14660, acb:A1S_1269, hdi:HDIA_0807, acij:JS278_00711, mfj:MFLOJ_27550, mthr:MSTHT_0837, mfj:MFLOJ_47730, mfj:MFLOJ_20310, car:cauri_1343, rhu:A3Q40_02092, bstg:WT74_22215, sfa:Sfla_2548, mhad:B586_09710, mfj:MFLOJ_12370, mfj:MFLOJ_06120, rca:Rcas_1032, mfj:MFLOJ_52750, stq:Spith_0607, mshg:MSG_02329, mfj:MFLOJ_09250, rxy:Rxyl_2258